Galactose metabolism in Marchantia polymorpha subsp. ruderalis

Class: Carbohydrate metabolism. Proteins placed by automatic annotation (unreviewed entries).

Member: UDP-glucose 4-epimerase (EC 5.1.3.2). Genes: AXG93_1062s1050 (A0A176W5S0)
  UDP-alpha-D-glucose = UDP-alpha-D-galactose [RHEA:22168]
Other members. Genes: AXG93_4368s1480 (A0A176VY06), AXG93_4225s1290 (A0A176WTH9)
